Organism: Algibacter luteus HNIBRBA226, genome GCF_030344935.1 (Bacteroidota); 7 of 12 orthologous groups of one pathway present.

- RlmF, 23S rRNA A1618 N6-methylase RlmF (COG3129; EC 2.1.1.181): O5O44_RS11770 (WP_289196446.1, 292 aa)
  adenosine(1618) in 23S rRNA + S-adenosyl-L-methionine = N(6)-methyladenosine(1618) in 23S rRNA + S-adenosyl-L-homocysteine + H(+)
- RlmH, 23S rRNA pseudoU1915 N3-methylase RlmH (COG1576; EC 2.1.1.177): O5O44_RS07180 (WP_289196331.1, 157 aa)
  pseudouridine(1915) in 23S rRNA + S-adenosyl-L-methionine = N(3)-methylpseudouridine(1915) in 23S rRNA + S-adenosyl-L-homocysteine + H(+)
- RlmK, 23S rRNA G2069 N7-methylase RlmK or C1962 C5-methylase RlmI (COG1092; EC 2.1.1.264): O5O44_RS10550 (WP_289194322.1, 409 aa)
  guanosine(2069) in 23S rRNA + S-adenosyl-L-methionine = N(2)-methylguanosine(2069) in 23S rRNA + S-adenosyl-L-homocysteine + H(+)
- RlmL, 23S rRNA G2445 N2-methylase RlmL (COG0116; EC 2.1.1.173): O5O44_RS11465 (WP_289194477.1, 385 aa)
  guanosine(2445) in 23S rRNA + S-adenosyl-L-methionine = N(2)-methylguanosine(2445) in 23S rRNA + S-adenosyl-L-homocysteine + H(+)
- RlmN, 23S rRNA A2503 and tRNA A37 adenine C2-methylase RlmN (COG0820; EC 2.1.1.192): O5O44_RS15555 (WP_019387775.1, 346 aa)
  (1) adenosine(2503) in 23S rRNA + 2 reduced [2Fe-2S]-[ferredoxin] + 2 S-adenosyl-L-methionine = 2-methyladenosine(2503) in 23S rRNA + 5'-deoxyadenosine + L-methionine + 2 oxidized [2Fe-2S]-[ferredoxin] + S-adenosyl-L-homocysteine. (2) adenosine(37) in tRNA + 2 reduced [2Fe-2S]-[ferredoxin] + 2 S-adenosyl-L-methionine = 2-methyladenosine(37) in tRNA + 5'-deoxyadenosine + L-methionine + 2 oxidized [2Fe-2S]-[ferredoxin] + S-adenosyl-L-homocysteine
- RlhA, 23S rRNA C2501 and tRNA U34 5'-hydroxylation protein RlhA/YrrN/YrrO (COG0826): O5O44_RS01915 (WP_289195518.1, 414 aa)
- RluA, 23S rRNA- or tRNA-specific pseudouridine synthase RluA (COG0564; EC 5.4.99.28;EC 5.4.99.29): O5O44_RS10585 (WP_289194327.1, 231 aa), O5O44_RS12970 (WP_289194703.1, 344 aa)
  uridine(32) in tRNA = pseudouridine(32) in tRNA; uridine(746) in 23S rRNA = pseudouridine(746) in 23S rRNA
Not found in this genome: RlmE (COG0293), RlmJ (COG2961), RlmM (COG2933), MrnC (COG1939), YhaM (COG3481)

Pathway or system: 23S rRNA modification.
